Protein translocation > plasmodesmata intercellular trafficking
Setaria viridis, MapMan bin assignment (PLAZA 5.0)

Identifier: 23.6
Parent bin: Protein translocation
Child terms with annotated genes: Protein translocation > plasmodesmata intercellular trafficking > regulatory protein (SIEL) (1); Protein translocation > plasmodesmata intercellular trafficking > regulatory protein (MPB2C) (2)

Protein translocation > plasmodesmata intercellular trafficking > regulatory protein (SIEL) (1):
LOC117839097

Protein translocation > plasmodesmata intercellular trafficking > regulatory protein (MPB2C) (2):
- LOC117842381 (protein MICROTUBULE BINDING PROTEIN 2C)
- LOC117854227 (protein MICROTUBULE BINDING PROTEIN 2C)
